Organism: Cellulomonas gelida. Proteins placed by automatic annotation (unreviewed entries).

Member: enoyl-[acyl-carrier-protein] reductase (NADH) (EC 1.3.1.9). Genes: CGE01nite_02520 (A0A4Y3KEY8)
  a 2,3-saturated acyl-[ACP] + NAD(+) = a (2E)-enoyl-[ACP] + NADH + H(+) [RHEA:10240]

Pathway: mycolic acid biosynthesis (lipid metabolism) in Cellulomonas gelida.
